Glyoxylate cycle in Paraburkholderia silviterrae

Class: Carbohydrate metabolism. Proteins placed by automatic annotation (unreviewed entries).

Sub-pathway: (S)-malate from isocitrate
Step 2 of 2: malate synthase (EC 2.3.3.9). Genes: EYW47_12720 (A0A4R5MA72)
  glyoxylate + acetyl-CoA + H2O = (S)-malate + CoA + H(+) [RHEA:18181]
